Organism: Hafnia alvei ATCC 51873
Category: Metabolite Pathway / Metabolic
Propagated by homology from SMP0000797

Summary
Taurine enters into the cytoplasm through a taurine ATP-binding cassette (ABC) transporters. Once inside, the enzyme taurine dioxygenase encourages the interaction between taurine, oxoglutaric acid and oxygen resulting in the release of succinic acid, sulfite, aminoacetaldehyde, and carbon dioxide.

Reactions among these elements
1. Taurine + Oxoglutaric acid + Oxygen => Sulfite + Succinic acid + Aminoacetaldehyde + Carbon dioxide; enzyme: taurine dioxygenase

Proteins
Taurine dioxygenase

Genes in the diagram
HMPREF0454_01246, HMPREF0454_01249, HMPREF0454_01247, HMPREF0454_01248

Compounds and other labels in the diagram
Adenosine diphosphate; Adenosine triphosphate; Aminoacetaldehyde; Carbon dioxide; Hydrogen Ion; Oxoglutaric acid; Oxygen; Phosphate; Protein; Succinic acid; Sulfite; Taurine; Water

Pathway: Taurine Metabolism (SMP0381897)